Organism: Helianthus annuus
Source: MapMan bin assignment (PLAZA 5.0)

Genes assigned to this bin (1):
- HanXRQChr13g0406911

MapMan bin: Nucleotide metabolism > purines > ribonucleotide (RN) anabolism > bifunctional 5-aminoimidazole-4-carboxamide RN transformylase and IMP cyclohydrolase
Identifier: 6.1.1.9
Parent bin: Nucleotide metabolism > purines > ribonucleotide (RN) anabolism
